NADH dehydrogenase in Xanthomonas campestris pv. campestris ATCC 33913

Genome GCF_000007145.1 (Gammaproteobacteria); 13 of 15 orthologous groups present.

- NuoB, NADH:ubiquinone oxidoreductase 20 kD subunit (chain B) or related Fe-S oxidoreductase (COG0377; EC 7.1.1.2): XCC_RS13135 (WP_016944318.1, 184 aa)
  a ubiquinone + NADH + 5 H(+)(in) = a ubiquinol + NAD(+) + 4 H(+)(out)
- NuoD, NADH:ubiquinone oxidoreductase 49 kD subunit (chain D) (COG0649; EC 7.1.1.2): XCC_RS13125 (WP_011037656.1, 435 aa)
  a ubiquinone + NADH + 5 H(+)(in) = a ubiquinol + NAD(+) + 4 H(+)(out)
- NuoA, NADH:ubiquinone oxidoreductase subunit 3 (chain A) (COG0838; EC 7.1.1.2): XCC_RS13140 (WP_011037659.1, 118 aa)
  a ubiquinone + NADH + 5 H(+)(in) = a ubiquinol + NAD(+) + 4 H(+)(out)
- NuoJ, NADH:ubiquinone oxidoreductase subunit 6 (chain J) (COG0839; EC 7.1.1.2): XCC_RS13095 (WP_019237526.1, 220 aa)
  a ubiquinone + NADH + 5 H(+)(in) = a ubiquinol + NAD(+) + 4 H(+)(out)
- NuoC, NADH:ubiquinone oxidoreductase 27 kD subunit (chain C) (COG0852; EC 7.1.1.2): XCC_RS13130 (WP_011037657.1, 250 aa)
  a ubiquinone + NADH + 5 H(+)(in) = a ubiquinol + NAD(+) + 4 H(+)(out)
- NuoH, NADH:ubiquinone oxidoreductase subunit 1 (chain H) (COG1005; EC 7.1.1.2): XCC_RS13105 (WP_011037652.1, 363 aa)
  a ubiquinone + NADH + 5 H(+)(in) = a ubiquinol + NAD(+) + 4 H(+)(out)
- NuoN, NADH:ubiquinone oxidoreductase subunit 2 (chain N) (COG1007; EC 7.1.1.2): XCC_RS13075 (WP_011037647.1, 486 aa)
  a ubiquinone + NADH + 5 H(+)(in) = a ubiquinol + NAD(+) + 4 H(+)(out)
- NuoM, NADH:ubiquinone oxidoreductase subunit 4 (chain M) (COG1008; EC 7.1.1.2): XCC_RS13080 (WP_011037648.1, 500 aa)
  a ubiquinone + NADH + 5 H(+)(in) = a ubiquinol + NAD(+) + 4 H(+)(out)
- NuoL, Membrane H+-translocase/NADH:ubiquinone oxidoreductase subunit 5 (chain L)/Multisubunit Na+/H+ antiporter, MnhA subunit (COG1009; EC 7.1.1.2): XCC_RS02315 (WP_011035699.1, 942 aa), XCC_RS13085 (WP_011037649.1, 727 aa)
  a ubiquinone + NADH + 5 H(+)(in) = a ubiquinol + NAD(+) + 4 H(+)(out)
- NuoG, NADH dehydrogenase/NADH:ubiquinone oxidoreductase 75 kD subunit (chain G) (COG1034; EC 7.1.1.2): XCC_RS13110 (WP_011037653.1, 744 aa)
  a ubiquinone + NADH + 5 H(+)(in) = a ubiquinol + NAD(+) + 4 H(+)(out)
- NuoI, Formate hydrogenlyase subunit 6/NADH:ubiquinone oxidoreductase 23 kD subunit (chain I) (COG1143; EC 7.1.1.2): XCC_RS12425 (WP_011037531.1, 94 aa), XCC_RS13100 (WP_014508211.1, 162 aa)
  a ubiquinone + NADH + 5 H(+)(in) = a ubiquinol + NAD(+) + 4 H(+)(out)
- NuoF, NADH:ubiquinone oxidoreductase, NADH-binding 51 kD subunit (chain F) (COG1894; EC 7.1.1.2): XCC_RS13115 (WP_011037654.1, 444 aa)
  a ubiquinone + NADH + 5 H(+)(in) = a ubiquinol + NAD(+) + 4 H(+)(out)
- NuoE, NADH:ubiquinone oxidoreductase 24 kD subunit (chain E) (COG1905; EC 7.1.1.2): XCC_RS13120 (WP_011037655.1, 175 aa)
  a ubiquinone + NADH + 5 H(+)(in) = a ubiquinol + NAD(+) + 4 H(+)(out)
Not found in this genome: NuoK (COG0713), NDUFA12 (COG3761)
